D-alanine biosynthesis in Duncaniella freteri

Class: Amino-acid biosynthesis. Proteins placed by automatic annotation (unreviewed entries).

Sub-pathway: D-alanine from L-alanine
Step 1 of 1: alanine racemase (EC 5.1.1.1). Genes: EZ315_02170 (A0A4Z0V5D0)
  L-alanine = D-alanine [RHEA:20249]
